Organism: Arachis ipaensis

Inferred computationally, by protein orthology, from the curated rice pathway; names of forms and residue numbers follow that pathway's proteins.

Steps in order:

Reaction 1: GDP-mannose 4,6-dehydratase
Reaction: GDP-Man [cytosol] → H2O [cytosol] + GDP-4-dehydro-6-deoxy-D-mannose [cytoplasm]
Catalysed by: GDP-mannose 4,6-dehydratase [Golgi membrane], GDP-mannose 4,6-dehydratase activity (EC 4.2.1.47)
Where:
  GDP-Man = GDP-alpha-D-mannose(2-)
  GDP-4-dehydro-6-deoxy-D-mannose = GDP-4-dehydro-6-deoxy-alpha-D-mannose
  GDP-mannose 4,6-dehydratase = any of Homologues of UDP-glucuronate 4-epimerase (LOC_OS09G32670.1), Homologues of NAD dependent epimerase/dehydratase family domain containing protein (LOC_OS04G52730.1), Homologues of NAD dependent epimerase/dehydratase family domain containing protein (LOC_OS03G16980.1), Homologues of UEL-1, Araip.RB3WS
  Homologues of UDP-glucuronate 4-epimerase (LOC_OS09G32670.1) = any of Araip.U907A, Araip.QS5NG, Araip.R83H8, Araip.EV8CZ, Araip.6K53R
  Homologues of NAD dependent epimerase/dehydratase family domain containing protein (LOC_OS04G52730.1) = any of Araip.IV2UH, Araip.965E6
  Homologues of NAD dependent epimerase/dehydratase family domain containing protein (LOC_OS03G16980.1) = any of Araip.V5PPP, Araip.I2Y83, Araip.S12BL, Araip.QUX0P, Araip.UGL36
  Homologues of UEL-1 = any of Araip.IV2UH, Araip.965E6
Followed by: step 2

Reaction 2: GDP-L-fucose synthase
Reaction: NADPH [cytosol] + GDP-4-dehydro-6-deoxy-D-mannose [cytoplasm] → NADP+ [cytosol] + GDP-Fuc [cytosol]
Catalysed by: Araip.RC5I3 [cytosol], GDP-L-fucose synthase activity (EC 1.1.1.271)
Where:
  GDP-Fuc = GDP-L-fucose

Members (14): Araip.6K53R, Araip.965E6, Araip.EV8CZ, Araip.I2Y83, Araip.IV2UH, Araip.QS5NG, Araip.QUX0P, Araip.R83H8, Araip.RB3WS, Araip.RC5I3, Araip.S12BL, Araip.U907A, Araip.UGL36, Araip.V5PPP

Pathway: GDP-L-fucose biosynthesis I (from GDP-D-mannose)
Plant Reactome R-AIP-1119620

Parent pathway: Carbohydrate metabolism